FMN biosynthesis in Desulfobotulus mexicanus

Class: Cofactor biosynthesis. Proteins placed by automatic annotation (unreviewed entries).

Sub-pathway: FMN from riboflavin (ATP route)
Step 1 of 1: riboflavin kinase (EC 2.7.1.26); FAD synthase (EC 2.7.7.2). Genes: FIM25_04880 (A0A5Q4VD38)
  riboflavin + ATP = FMN + ADP + H(+) [RHEA:14357]
  FMN + ATP + H(+) = FAD + diphosphate [RHEA:17237]
